Biotin biosynthesis in Gracilibacillus salitolerans

Class: Cofactor biosynthesis. Proteins placed by automatic annotation (unreviewed entries).

Sub-pathway: biotin from 7,8-diaminononanoate
Step 2 of 2: biotin synthase (EC 2.8.1.6). Genes: bioB (GI584_03585, A0A5Q2TGA6)
  (4R,5S)-dethiobiotin + (sulfur carrier)-SH + 2 reduced [2Fe-2S]-[ferredoxin] + 2 S-adenosyl-L-methionine = (sulfur carrier)-H + biotin + 2 5'-deoxyadenosine + 2 L-methionine + 2 oxidized [2Fe-2S]-[ferredoxin] [RHEA:22060]
